Organism: Ruegeria pomeroyi DSS-3
Source: RPOM246200Cyc 24.0 (computationally predicted pathway/genome database)

Steps:
1. L-ornithine => L-proline + ammonium (EC 4.3.1.12)
   enzyme: ornithine cyclodeaminase, encoded by SPO_RS19445, SPO_RS10755, SPO_RS19390, SPO_RS20575

Genes (4): SPO_RS19445, SPO_RS10755, SPO_RS19390, SPO_RS20575

The pathway described above is: L-ornithine degradation I (L-proline biosynthesis)

Identifier: ORN-AMINOPENTANOATE-CAT-PWY
Pathway class: Other Amino Acid Degradation; L-proline Biosynthesis
Evidence: computational
